3-deoxy-D-manno-octulosonate biosynthesis in Kangiella profundi

Class: Carbohydrate biosynthesis. Proteins placed by automatic annotation (unreviewed entries).

Sub-pathway: 3-deoxy-D-manno-octulosonate from D-ribulose 5-phosphate
Step 2 of 3: 3-deoxy-8-phosphooctulonate synthase (EC 2.5.1.55). Genes: kdsA (CW740_03900, A0A2K9AX12)
  D-arabinose 5-phosphate + phosphoenolpyruvate + H2O = 3-deoxy-alpha-D-manno-2-octulosonate-8-phosphate + phosphate [RHEA:14053]
